A KEGG organism pathway
Organism: Arcanobacterium hippocoleae (Prokaryotes > Bacteria > Actinomycetota > Arcanobacterium)
Projected from a reference pathway through KEGG orthologs, so not all of it need apply to this organism.
Only part of this genome's gene assignments is listed here.

Reactions:
- L-Methionine => S-Adenosyl-L-methionine. Orthophosphate + Diphosphate + S-Adenosyl-L-methionine <=> ATP + L-Methionine + H2O (R00177, EC 2.5.1.6). Catalysed by S-adenosylmethionine synthetase: metK (RQN30_01170), metK (RQN30_06030).
- 5'-Methylthioadenosine => 5-Methylthio-D-ribose. 5'-Methylthioadenosine + H2O <=> Adenine + 5-Methylthio-D-ribose (R01401, EC 3.2.2.9). Catalysed by adenosylhomocysteine nucleosidase: mtnN (RQN30_07315).
- L-Aspartate => 4-Phospho-L-aspartate. ATP + L-Aspartate <=> ADP + 4-Phospho-L-aspartate (R00480, EC 2.7.2.4). Catalysed by aspartate kinase: RQN30_11020.
- L-Homoserine <=> O-Succinyl-L-homoserine. Succinyl-CoA + L-Homoserine <=> CoA + O-Succinyl-L-homoserine (R01777, EC 2.3.1.46). Catalysed by homoserine O-succinyltransferase/O-acetyltransferase: metA (RQN30_05055).
- L-Homoserine => O-Phospho-L-homoserine. ATP + L-Homoserine <=> ADP + O-Phospho-L-homoserine (R01771, EC 2.7.1.39). Catalysed by homoserine kinase: thrB (RQN30_11045).
- S-Adenosyl-L-homocysteine => S-Ribosyl-L-homocysteine. S-Adenosyl-L-homocysteine + H2O <=> S-Ribosyl-L-homocysteine + Adenine (R00194, EC 3.2.2.9). Catalysed by adenosylhomocysteine nucleosidase: mtnN.
- L-Homoserine => O-Acetyl-L-homoserine. Acetyl-CoA + L-Homoserine <=> CoA + O-Acetyl-L-homoserine (R01776, EC 2.3.1.31). Catalysed by homoserine O-succinyltransferase/O-acetyltransferase: metA.
- 3-Sulfino-L-alanine => 3-Sulfinylpyruvate. 3-Sulfino-L-alanine + 2-Oxoglutarate <=> 3-Sulfinylpyruvate + L-Glutamate (R02619, EC 2.6.1.1). Catalysed by aspartate aminotransferase: RQN30_04355.
- L-Cysteine <=> Mercaptopyruvate. L-Cysteine + 2-Oxoglutarate <=> Mercaptopyruvate + Glutamate (R00896, EC 2.6.1.1). Catalysed by aspartate aminotransferase: RQN30_04355.
- L-Cysteate <=> 3-Sulfopyruvate. L-Cysteate + 2-Oxoglutarate <=> 3-Sulfopyruvate + L-Glutamate (R02433, EC 2.6.1.1). Catalysed by aspartate aminotransferase: RQN30_04355.
- O-Phospho-L-serine <=> 3-Phosphonooxypyruvate. O-Phospho-L-serine + 2-Oxoglutarate <=> 3-Phosphonooxypyruvate + L-Glutamate (R04173, EC 2.6.1.52). Catalysed by phosphoserine aminotransferase: serC (RQN30_12205).

This pathway is Cysteine and methionine metabolism - Arcanobacterium hippocoleae.
KEGG pathway ahx00270
Class: Metabolism > Amino acid metabolism
